# Galactose metabolism - Nocardioides sp. JS614
KEGG pathway nca00052
Organism: Nocardioides sp. JS614 (Prokaryotes > Bacteria > Actinomycetota > Nocardioides)
Genes are placed on KEGG's reference pathway by orthology. The organism may not use every step.
Class: Metabolism > Carbohydrate metabolism

UDP-Galf biosynthesis, UDP-Glc => UDP-Galf (module M01004, complete in this genome)
1. UDP-glucose <=> UDP-alpha-D-galactose (R00291, EC 5.1.3.2). Catalysed by UDP-glucose 4-epimerase: Noca_4161, Noca_0486, Noca_2993, Noca_3305.
2. UDP-alpha-D-galactose <=> UDP-alpha-D-galactofuranose (R00505, EC 5.4.99.9). Catalysed by UDP-galactopyranose mutase: Noca_1401.

Galactose degradation, Leloir pathway, galactose => alpha-D-glucose-1P (module M00632, partly present)
1. D-Galactose <=> alpha-D-Galactose (R10619, EC 5.1.3.3). Catalysed by aldose 1-epimerase: Noca_3398, Noca_2454.
2. alpha-D-Galactose => alpha-D-Galactose 1-phosphate. ATP + alpha-D-Galactose <=> ADP + alpha-D-Galactose 1-phosphate (R01092, EC 2.7.1.6). Catalysed by galactokinase: Noca_2607.
3. alpha-D-Galactose 1-phosphate + UDP-glucose <=> UDP-alpha-D-galactose + D-Glucose 1-phosphate. Reaction R00955. No gene is listed for this step.
4. UDP-alpha-D-galactose <=> UDP-glucose. Reaction R00291 (Noca_4161, Noca_0486, Noca_2993, Noca_3305), as in step 1 of module M01004.

Further reactions
  alpha-D-Glucose <=> alpha-D-Glucose 6-phosphate. ATP + alpha-D-Glucose <=> ADP + alpha-D-Glucose 6-phosphate (R01786, EC 2.7.1.2). Catalysed by glucokinase: Noca_4485, Noca_3109, Noca_3108.
  Sucrose => D-Glucose + D-Fructose. Sucrose + H2O <=> D-Fructose + D-Glucose (R00801, EC 3.2.1.20, 3.2.1.26). Catalysed by alpha-glucosidase: Noca_0775; beta-fructofuranosidase: Noca_0056.
  Raffinose => Melibiose. Raffinose + H2O <=> Melibiose + D-Fructose (R02410, EC 3.2.1.26). Catalysed by beta-fructofuranosidase: Noca_0056.
  Stachyose => D-Gal alpha 1->6D-Gal alpha 1->6D-Glucose. Stachyose + H2O <=> D-Gal alpha 1->6D-Gal alpha 1->6D-Glucose + D-Fructose (R03635, EC 3.2.1.26). Catalysed by beta-fructofuranosidase: Noca_0056.
  D-Glucose 1-phosphate <=> UDP-glucose. UTP + D-Glucose 1-phosphate <=> Diphosphate + UDP-glucose (R00289, EC 2.7.7.9). Catalysed by UTP--glucose-1-phosphate uridylyltransferase: Noca_0790.
  D-Glucose 1-phosphate <=> alpha-D-Glucose 6-phosphate (R00959, EC 5.4.2.2). Catalysed by phosphoglucomutase: Noca_4438.

Compounds on the reference map, across all species
UDP-glucose; D-Glucose; UDP-alpha-D-galactose; D-Fructose 6-phosphate; Sucrose; D-Fructose; D-Glucose 1-phosphate; Glycerone phosphate; Glycerol; D-Glyceraldehyde 3-phosphate; D-Galactose; myo-Inositol; D-Mannose; Lactose; alpha-D-Glucose; alpha-D-Galactose 1-phosphate; Raffinose; D-Glyceraldehyde; alpha-D-Glucose 6-phosphate; D-Sorbitol; D-Tagatose; D-Galactonate; alpha-D-Galactose; D-Tagatose 6-phosphate; D-Galactose 6-phosphate; N-Acetyl-D-galactosamine; 2-Dehydro-3-deoxy-D-galactonate; alpha-D-Galactosyl-(1->3)-1D-myo-inositol; 2-Dehydro-3-deoxy-6-phospho-D-galactonate; Stachyose; Galactitol; D-Galactosamine; D-Galactono-1,5-lactone; D-Galactono-1,4-lactone; UDP-alpha-D-galactofuranose; D-Tagatose 1,6-bisphosphate; Lactose 6'-phosphate; Melibiitol; Epimelibiose; 3-beta-D-Galactosyl-sn-glycerol; Melibiose; D-Gal alpha 1->6D-Gal alpha 1->6D-Glucose; Galactan; Galactitol 1-phosphate; N-Acetyl-D-galactosamine 6-phosphate; D-Galactosamine 6-phosphate

Modules complete in this genome
  UDP-Galf biosynthesis, UDP-Glc => UDP-Galf (M01004)

Related pathways
  Glycolysis / Gluconeogenesis; Pentose phosphate pathway; Pentose and glucuronate interconversions; Fructose and mannose metabolism; Amino sugar and nucleotide sugar metabolism
